Asparagine biosynthesis III

Organism: Oryza minuta
Source: Plant Reactome R-OMI-1119354; GO: L-asparagine biosynthetic process (GO:0070981)

Inferred computationally, by protein orthology, from the curated rice pathway; names of forms and residue numbers follow that pathway's proteins.

Part of: Amino acid biosynthesis

Steps (the source gives no order):

1. Formation of L-Asn catalyzed by asparagine synthase
Equation: L-Gln + L-Asp + ATP + H2O -> PPi + L-Glu + L-Asn + AMP
Takes place in: cytosol
Catalysed by: asparagine synthetase, asparagine synthase (glutamine-hydrolyzing) activity (EC 6.3.5.4)
Where:
  L-Gln = L-glutamine zwitterion
  L-Asp = L-aspartate(1-)
  L-Glu = L-glutamate(1-)
  L-Asn = L-asparagine zwitterion
  asparagine synthetase = any of MiLcomp140194_c0_seq1, Homologues of asparagine synthase family protein
  Homologues of asparagine synthase family protein = any of MiLcomp139957_c0_seq5, MiLcomp139957_c0_seq1, MiLcomp139957_c0_seq6, MiLcomp139957_c0_seq2, MiLcomp139957_c0_seq3, MiLcomp139957_c0_seq4
Follows, from another pathway: Aspartate aminotransferase (in Aspartate biosynthesis I)

2. Aspartate--ammonia ligase
Equation: L-Asp + NH3 + ATP -> PPi + L-Asn + AMP
Takes place in: cytosol
Catalysed by: asparagine synthetase, aspartate-ammonia ligase activity (EC 6.3.1.1)

Members (7): MiLcomp139957_c0_seq1, MiLcomp139957_c0_seq2, MiLcomp139957_c0_seq3, MiLcomp139957_c0_seq4, MiLcomp139957_c0_seq5, MiLcomp139957_c0_seq6, MiLcomp140194_c0_seq1